Organism: Promerops cafer. Proteins placed by automatic annotation (unreviewed entries).

Member. Genes: Acot11 (PROCAF_R06684, A0A7K6X7Q7)
  butanoyl-CoA + H2O = butanoate + CoA + H(+) [RHEA:40111]
Other members. Genes: Tmem189 (PROCAF_R09518, A0A7K6XCK6)

Pathway: fatty acid metabolism (lipid metabolism) in Promerops cafer.
